Tryptophan metabolism - Roseitalea porphyridii
KEGG pathway rpod00380
Organism: Roseitalea porphyridii (Prokaryotes > Bacteria > Alphaproteobacteria > Roseitalea)
Projected from a reference pathway through KEGG orthologs, so not all of it need apply to this organism.
Class: Metabolism > Amino acid metabolism

Reactions
  3-Hydroxy-L-kynurenine => 3-Hydroxyanthranilate. 3-Hydroxy-L-kynurenine + H2O <=> 3-Hydroxyanthranilate + L-Alanine (R02668, EC 3.7.1.3). Catalysed by kynureninase: kynU (E0E05_15045).
  3-Hydroxyanthranilate => Cinnavalininate. 2 3-Hydroxyanthranilate + 4 Oxygen <=> Cinnavalininate + 2 Superoxide + 2 Hydrogen peroxide + 2 H+ (R02670, EC 1.11.1.21). Catalysed by catalase-peroxidase: katG (E0E05_06075).
  Indole-3-acetaldehyde => Indole-3-acetate. Indole-3-acetaldehyde + NAD+ + H2O <=> Indole-3-acetate + NADH + H+ (R02678, EC 1.2.1.3). Catalysed by aldehyde dehydrogenase (NAD+): E0E05_03145, E0E05_02695, E0E05_06140.
  L-Formylkynurenine => Formylanthranilate. L-Formylkynurenine + H2O <=> Formylanthranilate + L-Alanine (R03936, EC 3.7.1.3). Catalysed by kynureninase: kynU.
  L-Kynurenine => Anthranilate. L-Kynurenine + H2O <=> Anthranilate + L-Alanine (R00987, EC 3.7.1.3). Catalysed by kynureninase: kynU.
  2-Oxoadipate => Glutaryl-CoA. 2-Oxoadipate + CoA + NAD+ <=> Glutaryl-CoA + CO2 + NADH + H+ (R01933, EC 1.2.1.-). Catalysed by dihydrolipoyl dehydrogenase: lpdA (E0E05_04360), E0E05_00320, lpdA (E0E05_08885); 2-oxoglutarate dehydrogenase E2 component (dihydrolipoamide succinyltransferase): odhB (E0E05_00305).
  Glutaryl-CoA => Crotonoyl-CoA. Glutaryl-CoA + Electron-transferring flavoprotein <=> Crotonoyl-CoA + Reduced electron-transferring flavoprotein + CO2 (R02488, EC 1.3.8.6). Catalysed by glutaryl-CoA dehydrogenase: E0E05_11645.
  Crotonoyl-CoA => (S)-3-Hydroxybutanoyl-CoA. (S)-3-Hydroxybutanoyl-CoA <=> Crotonoyl-CoA + H2O (R03026, EC 4.2.1.17). Catalysed by enoyl-CoA hydratase: E0E05_03235; 3-hydroxyacyl-CoA dehydrogenase / enoyl-CoA hydratase / 3-hydroxybutyryl-CoA epimerase: E0E05_01860.
  (S)-3-Hydroxybutanoyl-CoA => Acetoacetyl-CoA. (S)-3-Hydroxybutanoyl-CoA + NAD+ <=> Acetoacetyl-CoA + NADH + H+ (R01975, EC 1.1.1.35). Catalysed by 3-hydroxyacyl-CoA dehydrogenase / enoyl-CoA hydratase / 3-hydroxybutyryl-CoA epimerase: E0E05_01860.
  Acetoacetyl-CoA => Acetyl-CoA. 2 Acetyl-CoA <=> CoA + Acetoacetyl-CoA (R00238, EC 2.3.1.9). Catalysed by acetyl-CoA C-acetyltransferase: E0E05_04400, E0E05_01850, E0E05_02065, E0E05_00450.
  5-Hydroxyindoleacetaldehyde => 5-Hydroxyindoleacetate. 5-Hydroxyindoleacetaldehyde + NAD+ + H2O <=> 5-Hydroxyindoleacetate + H+ + NADH (R04903, EC 1.2.1.3). Catalysed by aldehyde dehydrogenase (NAD+): E0E05_03145, E0E05_02695, E0E05_06140.
